Translation factors in Promethearchaeum syntrophicum

Genome GCF_008000775.1 (Asgardarchaeota); 14 of 21 orthologous groups present.

- SUI1, Translation initiation factor 1 (eIF-1/SUI1) (COG0023): DSAG12_RS02925 (WP_244626296.1, 107 aa)
- Efp, Translation elongation factor P (EF-P)/translation initiation factor 5A (eIF-5A) (COG0231): DSAG12_RS07550 (WP_147662599.1, 145 aa)
- InfA, Translation initiation factor IF-1 (COG0361): DSAG12_RS06150 (WP_162306594.1, 118 aa)
- FusA, Translation elongation factor EF-G, a GTPase (COG0480): DSAG12_RS12100 (WP_147663491.1, 756 aa), DSAG12_RS16195 (WP_147664335.1, 750 aa)
- InfB, Translation initiation factor IF-2, a GTPase (COG0532): DSAG12_RS16685 (WP_147664431.1, 602 aa)
- SUI2, Translation initiation factor 2, alpha subunit (eIF-2alpha) (COG1093): DSAG12_RS18915 (WP_147664861.1, 270 aa)
- GCD2, Translation initiation factor 2B subunit, eIF-2B alpha/beta/delta family (COG1184): DSAG12_RS06180 (WP_147662335.1, 329 aa)
- eRF1, Peptide chain release factor 1 (eRF1) (COG1503): DSAG12_RS02975 (WP_147661723.1, 424 aa)
- GCD7, Translation initiation factor 2, beta subunit (eIF-2beta)/eIF-5 N-terminal domain (COG1601): DSAG12_RS03245 (WP_147661776.1, 136 aa)
- TIF6, Translation initiation factor 6 (eIF-6) (COG1976): DSAG12_RS16270 (WP_162306787.1, 225 aa)
- EFB1, Translation elongation factor EF-1beta (COG2092): DSAG12_RS00980 (WP_147661343.1, 101 aa)
- SelB, Selenocysteine-specific translation elongation factor SelB (COG3276): DSAG12_RS03605 (WP_162306541.1, 486 aa), DSAG12_RS04855 (WP_147662077.1, 363 aa)
- TEF1, Translation elongation factor EF-1alpha (GTPase) (COG5256): DSAG12_RS00450 (WP_170311416.1, 434 aa)
- GCD11, Translation initiation factor 2, gamma subunit (eIF-2gamma, GTPase) (COG5257): DSAG12_RS07120 (WP_147662514.1, 490 aa)
Not found in this genome: TufA (COG0050), Pth (COG0193), PrfA (COG0216), Tsf (COG0264), InfC (COG0290), PrfB (COG1186), PrfC (COG4108)
